LOC105163495 targets
Sesamum indicum, PlantRegMap

Method: promoter scan with the factor's binding motif, no further support

Genes with the motif in their promoter (476):
LOC105161917, LOC105158258, LOC105163830, LOC105165825, LOC105175302, LOC105162167, LOC105156378, LOC105170886, LOC105177442, LOC105159434, LOC105163863, LOC105167261, LOC105157095, LOC105179896, LOC105160761, LOC105169903, TRNAL-CAG, LOC105158012, LOC105174996, LOC105155899, LOC105170789, LOC105177943, LOC105160422, LOC105177149, LOC105170163,
LOC105155975, LOC105178228, LOC105158707, LOC105164378, LOC105160641, LOC105162885, LOC105178825, LOC105158802, LOC105170460, LOC105176034, LOC105156722, LOC105160297, LOC105179349, LOC105166963, LOC105167864, LOC105164704, LOC105178371, LOC105158223, LOC105164434, LOC105156792, LOC105171454, LOC105156789, LOC105157315, LOC105179342, LOC105161116,
LOC105167620, LOC105161172, LOC105168062, LOC105171756, LOC105167133, LOC105174508, LOC105158821, LOC105178477, LOC105177043, LOC105166520, LOC105171340, LOC105173432, LOC105166780, LOC105172461, LOC105174694, LOC105177755, LOC105178328, LOC105173462, LOC105162336, LOC105170000, LOC105155251, LOC105175355, LOC105164300, LOC105165085, LOC105161831,
LOC105165743, LOC105179867, LOC105158928, LOC105179957, LOC105157104, LOC105169660, LOC105174071, LOC105162924, LOC105177642, LOC105174697, LOC105161257, LOC105168029, LOC105174371, LOC105172411, LOC105159920, LOC105167109, LOC105159269, LOC105162084, LOC105173099, LOC105170851, LOC105173067, LOC105176408, LOC105174919, LOC105163597, LOC105161266,
LOC105170330, LOC105159659, LOC105167642, LOC105177509, LOC105159282, LOC105174891, LOC105173147, LOC105160388, LOC105179063, LOC105166481, LOC105161013, LOC105159151, LOC105165534, LOC105169912, LOC105179876, LOC105174806, LOC105157577, LOC105178975, TRNAC-GCA, LOC105159746, LOC105177357, LOC105157401, LOC105179723, LOC105176160, LOC105176758,
LOC105161635, LOC105166716, LOC105167199, LOC105170939, LOC105166688, LOC105169186, LOC105166848, LOC105165706, LOC105160534, LOC105166147, LOC105176877, LOC105159040, LOC105175490, LOC105162541, LOC105157251, LOC105161582, LOC105174125, TRNAF-GAA, LOC105178323, LOC105170155, LOC105159448, LOC105171763, LOC105159997, LOC105164224, LOC105173048,
LOC105171553, LOC105156241, LOC105179990, LOC105161934, LOC105173122, LOC105166736, LOC105167637, LOC105176472, LOC105167263, LOC105178594, LOC105162504, LOC105172227, LOC105158064, LOC105174206, LOC105168016, LOC105164245, LOC105157457, LOC105163019, LOC105171701, LOC105164748, LOC105157007, LOC105164269, LOC105163528, LOC105165813, LOC105158371,
LOC105169414, LOC105178932, LOC105173473, LOC105174601, LOC105169590, LOC105175994, LOC105158507, LOC105177154, LOC105159695, LOC105174873, LOC105166113, LOC105169116, LOC105160817, LOC105171548, LOC105171168, LOC105160502, LOC105170190, LOC105156799, LOC105161314, LOC105169214, LOC105174822, LOC105166782, LOC105169536, LOC105161572, LOC105155294,
LOC105156064, LOC105177447, LOC105171668, LOC105178772, LOC105179852, LOC105169879, LOC105157719, LOC105171303, LOC105155925, LOC105163101, LOC105163413, LOC105177685, LOC105164892, LOC105168711, LOC105169302, LOC105160727, LOC105161500, LOC105178681, LOC105155228, LOC105157514, LOC105171483, LOC105165137, LOC105164456, LOC105164686, LOC105162879,
LOC105168077, LOC105166296, LOC105163714, LOC105180154, LOC105167611, LOC105165788, LOC105169557, LOC105170553, LOC105170552, LOC105171184, LOC105176230, LOC105170148, LOC105165143, LOC105159102, LOC105167457, LOC105161527, LOC105164079, LOC105167748, LOC105164494, LOC105175931, LOC105168038, LOC105160602, LOC105175797, LOC105158102, LOC105177519,
LOC105159392, LOC105157054, LOC105156086, LOC105175395, LOC105174894, LOC105157470, LOC105171308, LOC105171727, LOC105162580, LOC105178852, LOC105159271, LOC105166299, LOC105171840, LOC105174009, LOC105164920, LOC105169452, LOC105179923, LOC105159305, LOC105159228, LOC105165858, TRNAR-CCG, LOC105180059, LOC105158832, LOC105180113, LOC105173928,
LOC105163138, LOC105172817, LOC105173006, LOC105175351, LOC105171535, LOC105178725, LOC105166077, LOC105171267, LOC105178338, LOC105163342, LOC105173395, LOC105155669, LOC105164720, LOC105165994, LOC105171134, LOC105170067, LOC105166314, LOC105169830, LOC105162162, LOC105170156, LOC105165313, LOC105171971, LOC105171770, LOC105179686, TRNAP-AGG,
LOC105156673, LOC105158750, LOC105173842, LOC105175190, LOC105161676, LOC105176870, LOC105179155, LOC105179772, LOC105173794, LOC105165300, LOC105160441, LOC105159796, LOC105174851, LOC105169998, LOC105178076, LOC105169923, LOC105158065, LOC105159248, LOC105168487, LOC105161396, LOC105172690, LOC105156305, LOC105177091, LOC105163120, LOC105165221,
LOC105174864, LOC105171550, LOC105175880, LOC105157286, LOC105177394, LOC105164774, LOC105158363, LOC105176229, LOC105168063, LOC105178942, LOC105176022, LOC105168922, LOC105170866, LOC105176668, LOC105174153, LOC105156878, LOC105177666, LOC105162423, LOC105165901, LOC105177469, LOC105172587, LOC105170722, LOC105167148, LOC105161681, LOC105171702,
LOC105173948, LOC105176370, LOC105156402, LOC105175720, LOC105160122, LOC105168130, LOC105160160, LOC105171664, LOC105174962, TRNAQ-UUG, LOC105169030, LOC105179640, LOC105173007, LOC105156900, LOC105169470, LOC105156387, TRNAK-CUU, LOC105160772, LOC105170964, LOC105164014, LOC105170865, LOC105172253, LOC105158200, LOC105165870, LOC105173534,
LOC105174397, LOC105179070, LOC105163083, LOC105166372, LOC105164477, LOC105166215, LOC105175648, LOC105157587, LOC105159923, LOC105179987, LOC105162878, LOC105165466, LOC105156539, LOC105157447, LOC105156945, LOC105176957, LOC105160504, LOC105175868, LOC105158576, LOC105175661, LOC105163176, LOC105158421, LOC105167348, LOC105174186, LOC105167629,
LOC105158493, LOC105173678, TRNAE-CUC, LOC105168057, LOC105174925, LOC105170488, TRNAV-AAC, LOC105157647, LOC105158492, LOC105176146, LOC105161480, LOC105172785, LOC105166897, LOC105159899, LOC105168681, LOC105171380, LOC105159417, LOC105170776, LOC105164104, LOC105161580, LOC105174319, LOC105158703, LOC105157594, LOC105161050, LOC105164397,
LOC105178491, LOC105163496, LOC105172241, LOC105178960, LOC105166571, LOC105158780, LOC105160412, LOC105163431, LOC105164577, LOC105161296, LOC105173224, LOC105176306, LOC105158533, LOC105177915, LOC105169412, LOC105171868, LOC105156644, LOC105174628, LOC105157492, LOC105161238, LOC105177414, LOC105158690, LOC105160999, LOC105170788, LOC105164007,
LOC105161968, LOC105165097, LOC105164096, LOC105166404, LOC105155664, LOC105168842, LOC105159455, LOC105156567, LOC105180063, LOC105159532, LOC105168216, LOC105160694, LOC105163121, LOC105163285, LOC105170090, LOC105175657, LOC105168402, LOC105168116, LOC105164634, LOC105171435, LOC105162049, LOC105174714, LOC105155753, LOC105177716, LOC105166505,
LOC105169078
